2799636.3 (emmamglass/ProbioticsAndWomensHealth): Propanoate metabolism
Organism: Catonella massiliensis
7 reactions and 9 genes.
The model file names no subsystems; reactions are grouped by the subsystem or pathway that their identifiers have in BiGG, VMH, KEGG or MetaCyc, so a group may be only a fragment of its pathway.
The model names genes by KEGG entries, such as acel:acsn021_26010. These are probably homologs, not this organism's own genes.

reaction | equation | compartment | EC | gene rule | PMID
Glycerone-Phosphate Phosphate-Lyase (Methylglyoxal-Forming) | Glycerone-phosphate → 2-Oxopropanal + Phosphate | cytosol | 4.2.3.3 | acel:acsn021_26010 or lacy:A4V08_19150 | -
Propane-1,2-diol:NAD+ oxidoreductase | 1,2-Propanediol + NAD ⇌ L-Lactaldehyde + NADH + H+ | cytosol | 1.1.1.77 | lua:D4A81_01720 | -
2-Hydroxybutyrate:NAD+ oxidoreductase | 2-Hydroxybutyrate + NAD ⇌ NADH + H+ + 2-Oxobutyrate | cytosol | 1.1.1.27 | rim:ROI_01790 | -
2-Oxobutanoate formate lyase | CoA + 2-Oxobutyrate ⇌ Propionyl-CoA + Formate | cytosol | 2.3.1.-, 2.3.1.54 | bhan:CGC63_05165 or bhan:CGC63_05160 | -
PTAALT-RXN | Phosphate + Propionyl-CoA ⇌ Propionyl phosphate + CoA | cytosol | 2.3.1.-, 2.3.1.222, 2.3.1.8 | rgn:RGna_02000 | -
ATP:propanoate phosphotransferase | Propionate + ATP ⇌ ADP + Propionyl phosphate | cytosol | 2.7.2.1, 2.7.2.15 | csh:Closa_1894 | -
Lactoyl-CoA hydro-lyase | Lactoyl-CoA ⇌ Acrylyl-CoA + H2O | cytosol | 4.2.1.54 | med:MELS_0745 | -